Carbohydrate-active enzymes of one genome, by CAZy family (locus or protein name [GenBank protein]).
Glycoside Hydrolases (GH) in 34 proteins; GlycosylTransferases (GT) in 68 proteins; Polysaccharide Lyases (PL) in 3 proteins; Carbohydrate Esterases (CE) in 3 proteins; Carbohydrate-Binding Modules (CBM) in 5 proteins

GH1
  HYN69_08055 [AWB48468.1]
  HYN69_10685 [AWB48901.1]
GH2
  HYN69_06560 [AWB48214.1]
GH3
  HYN69_07925 [AWB48450.1]
GH13
  HYN69_08080 [AWB48473.1]
  HYN69_00955 [AWB47262.1]
  HYN69_16580 [AWB49903.1]
GH16
  HYN69_14355 [AWB49525.1]
  HYN69_18630 [AWB50618.1]
  HYN69_13955 (fragment) [AWB49455.1]
  HYN69_18700 [AWB50629.1]
GH23
  HYN69_08870 [AWB48606.1]
  HYN69_11965 [AWB49124.1]
  HYN69_01615 [AWB47376.1]
  HYN69_09500 [AWB48712.1]
  HYN69_19505 (fragment) [AWB50902.1]
  HYN69_19525 [AWB50773.1]
  HYN69_19845 [AWB50834.1]
GH24
  HYN69_10530 [AWB48879.1]
GH25
  HYN69_00780 [AWB47230.1]
GH36
  HYN69_00980 [AWB47267.1]
GH42
  HYN69_00960 [AWB47263.1]
GH102
  HYN69_17290 [AWB50024.1]
GH103
  HYN69_14215 [AWB49498.1]
  HYN69_01285 [AWB50156.1]
  HYN69_18255 [AWB50551.1]
GH108
  HYN69_07905 [AWB48447.1]
GH186
  HYN69_14320 [AWB49518.1]
GHnc
  HYN69_10880 [AWB48934.1]
  HYN69_16375 [AWB49872.1]
  HYN69_17770 [AWB50107.1]
GT2
  HYN69_07560 [AWB48394.1]
  HYN69_04070 [AWB47793.1]
  HYN69_02975 [AWB47603.1]
  HYN69_02970 [AWB47602.1]
  HYN69_11330 [AWB49014.1]
  HYN69_00075 [AWB47122.1]
  HYN69_02905 [AWB47594.1]
  HYN69_01900 [AWB47424.1]
  HYN69_06645 [AWB48230.1]
  HYN69_04190 [AWB47816.1]
  HYN69_18170 [AWB50536.1]
  HYN69_18685 [AWB50627.1]
  HYN69_12200 [AWB49163.1]
  HYN69_13525 (fragment) [AWB49383.1]
  HYN69_17985 [AWB50505.1]
  HYN69_12205 [AWB49164.1]
  HYN69_17965 [AWB50501.1]
  HYN69_13505 [AWB49379.1]
  HYN69_14325 [AWB49519.1]
  HYN69_18730 [AWB50635.1]
  HYN69_18350 [AWB50567.1]
  HYN69_16310 [AWB49860.1]
  HYN69_13520 (fragment) [AWB49382.1]
  HYN69_18690 [AWB50628.1]
  HYN69_17935 [AWB50495.1]
  HYN69_18640 [AWB50620.1]
  HYN69_17970 [AWB50502.1]
GT4
  HYN69_09800 [AWB48765.1]
  HYN69_00560 [AWB47193.1]
  HYN69_04690 [AWB47902.1]
  HYN69_06355 (fragment) [AWB48184.1]
  HYN69_18365 [AWB50717.1]
  HYN69_18085 [AWB50523.1]
  HYN69_17980 [AWB50504.1]
  HYN69_14690 [AWB49579.1]
  HYN69_17215 [AWB50009.1]
GT4+GT2
  HYN69_18175 [AWB50537.1]
GT14
  HYN69_02560 [AWB47536.1]
  HYN69_16870 [AWB50475.1]
GT19
  HYN69_09410 (LpxB) [AWB50317.1]
GT21
  HYN69_13495 [AWB49377.1]
GT25
  HYN69_04120 [AWB47803.1]
  HYN69_10820 [AWB48924.1]
  HYN69_18070 [AWB50520.1]
  HYN69_18440 [AWB50583.1]
  HYN69_18095 [AWB50525.1]
GT28
  HYN69_04455 [AWB47861.1]
GT30
  HYN69_00180 [AWB47140.1]
  HYN69_04700 [AWB47904.1]
GT32
  HYN69_10060 (fragment) [AWB50334.1]
GT32+GT62
  HYN69_18090 [AWB50524.1]
GT35
  HYN69_08905 [AWB48611.1]
GT51
  HYN69_01660 [AWB47383.1]
  HYN69_16960 [AWB50477.1]
  HYN69_07720 [AWB50276.1]
GT83
  HYN69_11295 [AWB49007.1]
GT107+GT107
  HYN69_11765 [AWB49087.1]
GT119
  HYN69_13740 [AWB49418.1]
  HYN69_04450 (FtsW) [AWB47860.1]
GTnc
  HYN69_09630 [AWB48737.1]
  HYN69_10055 [AWB48804.1]
  HYN69_16865 [AWB49951.1]
  HYN69_16860 [AWB50474.1]
  HYN69_15465 [AWB49715.1]
  HYN69_18155 [AWB50533.1]
  HYN69_15025 [AWB49633.1]
PL5
  HYN69_02895 [AWB47592.1]
PLnc
  HYN69_02250 [AWB47486.1]
  HYN69_04660 [AWB47896.1]
CE4
  HYN69_00845 [AWB47240.1]
CE9
  HYN69_16775 (NagA) [AWB49936.1]
CE11
  HYN69_04495 [AWB47868.1]
CBM48+GH13
  HYN69_08900 [AWB48610.1]
  HYN69_19060 (GlgX) [AWB50684.1]
  HYN69_08885 (GlgX) [AWB50306.1]
CBM50
  HYN69_11185 [AWB50358.1]
CBM50+CBM50
  HYN69_05955 [AWB50246.1]

Together, these records describe Paragemmobacter aquarius HYN0069.